A KEGG organism pathway
Organism: Embiotoca jacksoni (black perch) (Eukaryotes > Animals > Fishes > other Teleostei)
The steps and any description are KEGG's general ones. This genome's genes are matched to them by orthology.

Genes:
* cftr (138194958): (RefSeq) cystic fibrosis transmembrane conductance regulator [K05031; EC 5.6.1.6]
* abcc8 (138206321): ATP-binding cassette subfamily C (CFTR/MRP) member 8 [K05032]
* abcc9 (138213534): ATP-binding cassette subfamily C (CFTR/MRP) member 9 [K05033]
* abca7 (138200556): ATP-binding cassette, subfamily A (ABC1), member 1 [K05641]
* 138209212: ATP-binding cassette, subfamily A (ABC1), member 1 [K05641]
* 138210900: ATP-binding cassette, subfamily A (ABC1), member 1 [K05641]
* abca1b (138212853): ATP-binding cassette, subfamily A (ABC1), member 1 [K05641]
* abca2 (138208336): ATP-binding cassette, subfamily A (ABC1), member 2 [K05642]
* abca3b (138197994): ATP-binding cassette, subfamily A (ABC1), member 3 [K05643]
* abca4a (138199351): ATP-binding cassette, subfamily A (ABC1), member 4 [K05644]
* 138203178: ATP-binding cassette, subfamily A (ABC1), member 4 [K05644]
* abca12 (138201255): ATP-binding cassette, subfamily A (ABC1), member 12 [K05646]
* abca5 (138204596): ATP-binding cassette, subfamily A (ABC1), member 5 [K05648]
* tap1 (138213974): (RefSeq) antigen peptide transporter 1 [K05653; EC 7.4.2.14]
* tap2t (138204664): (RefSeq) antigen peptide transporter 2 isoform X1 [K05654; EC 7.4.2.14]
* tap2a (138209952): (RefSeq) antigen peptide transporter 2a [K05654; EC 7.4.2.14]
* abcb8 (138203042): ATP-binding cassette, subfamily B (MDR/TAP), member 8 [K05655]
* abcb10 (138213024): ATP-binding cassette, subfamily B (MDR/TAP), member 10 [K05657]
* abcb4 (138194239): (RefSeq) ATP-dependent translocase ABCB1 isoform X1 [K05658; EC 7.6.2.2]
* abcb6b (138201184): ATP-binding cassette, subfamily B (MDR/TAP), member 6 [K05661]
* abcb6a (138208524): ATP-binding cassette, subfamily B (MDR/TAP), member 6 [K05661]
* abcb7 (138211688): ATP-binding cassette, subfamily B (MDR/TAP), member 7 [K05662]
* abcb11b (138195803): ATP-binding cassette, subfamily B (MDR/TAP), member 11 [K05664]
* abcc6a (138208150): (RefSeq) multidrug resistance-associated protein 1 [K05665; EC 7.6.2.3]
* abcc1 (138215461): (RefSeq) multidrug resistance-associated protein 1 [K05665; EC 7.6.2.3]
* abcc2 (138195371): ATP-binding cassette, subfamily C (CFTR/MRP), member 2 [K05666]
* abcc3 (138202303): ATP-binding cassette, subfamily C (CFTR/MRP), member 3 [K05667]
* abcc12 (138213471): ATP-binding cassette, subfamily C (CFTR/MRP), member 12 [K05672]
* abcc10 (138209637): ATP-binding cassette, subfamily C (CFTR/MRP), member 10 [K05674]
* abcd1 (138215549): (RefSeq) ATP-binding cassette sub-family D member 1 [K05675; EC 7.6.2.4]
* abcd2 (138202556): ATP-binding cassette sub-family D member 2 isoform X1 [K05676; EC 7.6.2.4]
* abcd3a (138199266): (RefSeq) ATP-binding cassette sub-family D member 3a isoform X1 [K05677; EC 7.6.2.4]
* abcd4 (138193820): (RefSeq) lysosomal cobalamin transporter ABCD4 [K05678; EC 7.6.2.8]
* abcg1 (138212706): ATP-binding cassette, subfamily G (WHITE), member 1 [K05679]
* abcg4a (138196493): ATP-binding cassette, subfamily G (WHITE), member 4 [K05680]
* 138208557: ATP-binding cassette, subfamily G (WHITE), member 4 [K05680]
* abcg2b (138208615): ATP-binding cassette, subfamily G (WHITE), member 2 [K05681]
* abcg2d (138209020): ATP-binding cassette, subfamily G (WHITE), member 2 [K05681]
* 138211991: ATP-binding cassette, subfamily G (WHITE), member 2 [K05681]
* abcg5 (138195197): ATP-binding cassette, subfamily G (WHITE), member 5 (sterolin 1) [K05683]
* abcg8 (138195196): ATP-binding cassette, subfamily G (WHITE), member 8 (sterolin 2) [K05684]

Name of this pathway: ABC transporters - Embiotoca jacksoni (black perch)
KEGG pathway eja02010
Class: Environmental Information Processing > Membrane transport

The ATP-binding cassette (ABC) transporters form one of the largest known protein families, and are widespread in bacteria, archaea, and eukaryotes. They couple ATP hydrolysis to active transport of a wide variety of substrates such as ions, sugars, lipids, sterols, peptides, proteins, and drugs. The structure of a prokaryotic ABC transporter usually consists of three components; typically two integral membrane proteins each having six transmembrane segments, two peripheral proteins that bind and hydrolyze ATP, and a periplasmic (or lipoprotein) substrate-binding protein. Many of the genes for the three components form operons as in fact observed in many bacterial and archaeal genomes. On the other hand, in a typical eukaryotic ABC transporter, the membrane spanning protein and the ATP-binding protein are fused, forming a multi-domain protein with the membrane-spanning domain (MSD) and the nucleotide-binding domain (NBD).
